# Phytohormone action > strigolactone > perception and signal transduction

Organism: Glycine max
Source: MapMan bin assignment (PLAZA 5.0)

Phytohormone action > strigolactone > perception and signal transduction > receptor protein (D14) (2):
- LOC100795523 (strigolactone esterase RMS3)
- D14 (alpha/beta hydroxylase D14)

Phytohormone action > strigolactone > perception and signal transduction > signal transducer (MAX2) (2):
- LOC100807914 (F-box protein MAX2)
- LOC100813298 (F-box protein MAX2)

Phytohormone action > strigolactone > perception and signal transduction > signal modulator (SMXL) (19):
LOC102660146 LOC100775479 LOC100804458 LOC100818456 LOC100785754 LOC100807485 LOC100814376 LOC100776148 LOC100811773 LOC100805591 LOC100813578 Glyma.18G026600 LOC100785122 LOC100800606 LOC100809965 LOC100818716 Glyma.01G112300 LOC100800986 LOC100816045

Phytohormone action > strigolactone > perception and signal transduction > signal transducer (KUF1) (2):
LOC100783435, LOC100812086

Phytohormone action > strigolactone > perception and signal transduction > signal transducer (DLK2) (5):
- LOC100794138 (strigolactone esterase D14)
- LOC100810465 (sigma factor sigB regulation protein rsbQ-like)
- LOC100792503 (probable strigolactone esterase DAD2)
- LOC100819804 (strigolactone esterase D14)
- LOC100786968 (probable strigolactone esterase DAD2)

Identifier: 11.9.2
Parent bin: Phytohormone action > strigolactone
Child terms with annotated genes: Phytohormone action > strigolactone > perception and signal transduction > receptor protein (D14) (2); Phytohormone action > strigolactone > perception and signal transduction > signal transducer (MAX2) (2); Phytohormone action > strigolactone > perception and signal transduction > signal modulator (SMXL) (19); Phytohormone action > strigolactone > perception and signal transduction > signal transducer (KUF1) (2); Phytohormone action > strigolactone > perception and signal transduction > signal transducer (DLK2) (5)
